MapMan bin: Phytohormone action > salicylic acid > transport
Species: Beta vulgaris
Database: MapMan bin assignment (PLAZA 5.0)
Identifier: 11.8.4
Parent bin: Phytohormone action > salicylic acid
Child terms with annotated genes: Phytohormone action > salicylic acid > transport > salicylic acid transporter (EDS5) (1)

Phytohormone action > salicylic acid > transport > salicylic acid transporter (EDS5) (1):
EL10Ac9g21656
